Carbohydrate metabolism > sucrose metabolism > biosynthesis > cytosolic phosphoglucose isomerase
Cucumis sativus, MapMan bin assignment (MapMan store resource 536)

Identifier: 3.1.2.4
Parent bin: Carbohydrate metabolism > sucrose metabolism > biosynthesis

Genes assigned to this bin (1):
- csav3_2g028640
